Glutathione metabolism in Chryseobacterium pennae

Class: Sulfur metabolism. Proteins placed by automatic annotation (unreviewed entries).

Member: glutathione gamma-glutamate hydrolase (EC 3.4.19.13); gamma-glutamyltransferase (EC 2.3.2.2). Genes: ggt (DRF65_12335, A0A3D9C960)
  glutathione + H2O = L-cysteinylglycine + L-glutamate [RHEA:28807]
  an S-substituted glutathione + H2O = an S-substituted L-cysteinylglycine + L-glutamate [RHEA:59468]
  an N-terminal (5-L-glutamyl)-[peptide] + an alpha-amino acid = 5-L-glutamyl amino acid + an N-terminal L-alpha-aminoacyl-[peptide] [RHEA:23904]
